Two-component system - Methanoculleus submarinus
KEGG pathway msum02020
Organism: Methanoculleus submarinus (Prokaryotes > Archaea > Methanobacteriota > Methanoculleus)
The steps and any description are KEGG's general ones. This genome's genes are matched to them by orthology.
Class: Environmental Information Processing > Signal transduction

## Interactions and regulation (reference wiring, genes placed by orthology)
- Key: -> activation, -| inhibition, => induced expression, =| repressed expression, --- binding, -+- dissociation, ..> indirect effect, -/- lost interaction, ... state change.
- the complex of OH143_07940 [cheA]/OH143_11440 [cheA] + OH143_01940 [cheW]/OH143_07950 [cheW] -> OH143_11450 [cheY]; cheB (phosphorylation)

## Genes
- OH143_05670: phosphate ABC transporter substrate-binding protein [K02040]
- OH143_02870: triphosphoribosyl-dephospho-CoA synthase [K05966; EC 2.4.2.52]
- OH143_06975: OFA family MFS transporter [K08177]
- OH143_10430: P-II family nitrogen regulator [K04751]
- OH143_04960: glutamine synthetase beta-grasp domain-containing protein [K01915; EC 6.3.1.2]
- OH143_05725: glutamine synthetase family protein [K01915; EC 6.3.1.2]
- OH143_08380: glutamine synthetase beta-grasp domain-containing protein [K01915; EC 6.3.1.2]
- OH143_06080: thiolase domain-containing protein [K00626; EC 2.3.1.9]
- OH143_01945: protein-glutamate O-methyltransferase CheR [K00575; EC 2.1.1.80]
- OH143_01940: chemotaxis protein CheW [K03408]
- OH143_07950: chemotaxis protein CheW [K03408]
- OH143_07940: response regulator [K03407; EC 2.7.13.3]
- OH143_11440: chemotaxis protein CheA [K03407; EC 2.7.13.3]
- OH143_11450: response regulator [K03413]
- cheB (OH143_11445): chemotaxis-specific protein-glutamate methyltransferase CheB [K03412; EC 3.1.1.61, 3.5.1.44]
- OH143_04910: CheB methylesterase domain-containing protein [K06597]
- wecB (OH143_02185): UDP-N-acetylglucosamine 2-epimerase (non-hydrolyzing) [K01791; EC 5.1.3.14]
- wecB (OH143_05800): UDP-N-acetylglucosamine 2-epimerase (non-hydrolyzing) [K01791; EC 5.1.3.14]
- wecB (OH143_06245): UDP-N-acetylglucosamine 2-epimerase (non-hydrolyzing) [K01791; EC 5.1.3.14]
- OH143_02240: nucleotide sugar dehydrogenase [K02472; EC 1.1.1.336]
- OH143_05805: nucleotide sugar dehydrogenase [K02472; EC 1.1.1.336]
